Mismatch repair - Pelodiscus sinensis (Chinese soft-shelled turtle)
KEGG pathway pss03430
Organism: Pelodiscus sinensis (Chinese soft-shelled turtle) (Eukaryotes > Animals > Reptiles > Testudines)
Derived from the reference map by orthology, which does not show that the pathway is active here.
Class: Genetic Information Processing > Replication and repair

## Genes
POLD2 (102457213): DNA polymerase delta subunit 2 [K02328]
SSBP1 (102447209): single-stranded DNA-binding protein, mitochondrial [K03111]
POLD3 (102457382): DNA polymerase delta subunit 3 isoform X1 [K03504]
POLD4 (102443947): DNA polymerase delta subunit 4 [K03505]
PCNA (102463110): proliferating cell nuclear antigen [K04802]
RPA1 (102446065): replication protein A 70 kDa DNA-binding subunit [K07466]
MLH1 (102443581): DNA mismatch repair protein Mlh1 isoform X1 [K08734]
MSH2 (102457455): DNA mismatch repair protein Msh2 [K08735]
MSH3 (102450560): DNA mismatch repair protein Msh3 isoform X1 [K08736]
MSH6 (102456308): DNA mismatch repair protein Msh6 [K08737]
MLH3 (102452368): DNA mismatch repair protein Mlh3 isoform X1 [K08739]
RPA2 (102461264): replication protein A 32 kDa subunit [K10739]
RPA3 (102447974): replication protein A 14 kDa subunit [K10740]
EXO1 (102462984): exonuclease 1 isoform X1 [K10746; EC 3.1.-.-]
LIG1 (102443770): DNA ligase 1 [K10747; EC 6.5.1.1, 6.5.1.6, 6.5.1.7]
RFC1 (102444852): replication factor C subunit 1 isoform X1 [K10754]
RFC2 (102444419): replication factor C subunit 2 [K10755]
RFC4 (102462088): replication factor C subunit 4 [K10755]
RFC5 (102443419): replication factor C subunit 5 [K10756]
RFC3 (102463349): replication factor C subunit 3 [K10756]
PMS2 (142818609): mismatch repair endonuclease PMS2 [K10858]
